EMBL GEMs Corynebacterium glyciniphilum AJ 3170: Transport, Inner Membrane
Organism: Corynebacterium glyciniphilum AJ 3170
124 reactions and 69 genes.
The model file names no subsystems; reactions are grouped by the subsystem or pathway that their identifiers have in BiGG, VMH, KEGG or MetaCyc, so a group may be only a fragment of its pathway.

1. 1,2 diacylglycerol transport via flipping (periplasm to cytoplasm, n-C16:0) (12DGR160tipp)
   1,2-Diacyl-sn-glycerol (dihexadecanoyl, n-C16:0) [periplasm] → 1,2-Diacyl-sn-glycerol (dihexadecanoyl, n-C16:0) [cytosol]

2. (R)-Propane-1,2-diol facilitated transport (periplasm) (12PPDRtpp)
   (R)-Propane-1,2-diol [periplasm] ⇌ (R)-Propane-1,2-diol [cytosol]

3. 2-Acyl-sn-glycero-3-phosphoethanolamine (n-C12:0) transporter via facilitated diffusion (periplasm) (2AGPE120tipp)
   2-Acyl-sn-glycero-3-phosphoethanolamine (n-C12:0) [periplasm] → 2-Acyl-sn-glycero-3-phosphoethanolamine (n-C12:0) [cytosol]

4. 2-Acyl-sn-glycero-3-phosphoethanolamine (n-C14:0) transporter via facilitated diffusion (periplasm) (2AGPE140tipp)
   2-Acyl-sn-glycero-3-phosphoethanolamine (n-C14:0) [periplasm] → 2-Acyl-sn-glycero-3-phosphoethanolamine (n-C14:0) [cytosol]

5. 2-Acyl-sn-glycero-3-phosphoethanolamine (n-C14:1) transporter via facilitated diffusion (periplasm) (2AGPE141tipp)
   2-Acyl-sn-glycero-3-phosphoethanolamine (n-C14:1) [periplasm] → 2-Acyl-sn-glycero-3-phosphoethanolamine (n-C14:1) [cytosol]

6. 2-Acyl-sn-glycero-3-phosphoethanolamine (n-C16:0) transporter via facilitated diffusion (periplasm) (2AGPE160tipp)
   2-Acyl-sn-glycero-3-phosphoethanolamine (n-C16:0) [periplasm] → 2-Acyl-sn-glycero-3-phosphoethanolamine (n-C16:0) [cytosol]

7. 2-Acyl-sn-glycero-3-phosphoethanolamine (n-C16:1) transporter via facilitated diffusion (periplasm) (2AGPE161tipp)
   2-Acyl-sn-glycero-3-phosphoethanolamine (n-C16:1) [periplasm] → 2-Acyl-sn-glycero-3-phosphoethanolamine (n-C16:1) [cytosol]

8. 2-Acyl-sn-glycero-3-phosphoethanolamine (n-C18:0) transporter via facilitated diffusion (periplasm) (2AGPE180tipp)
   2-Acyl-sn-glycero-3-phosphoethanolamine (n-C18:0) [periplasm] → 2-Acyl-sn-glycero-3-phosphoethanolamine (n-C18:0) [cytosol]

9. 2-Acyl-sn-glycero-3-phosphoethanolamine (n-C18:1) transporter via facilitated diffusion (periplasm) (2AGPE181tipp)
   2-Acyl-sn-glycero-3-phosphoethanolamine (n-C18:1) [periplasm] → 2-Acyl-sn-glycero-3-phosphoethanolamine (n-C18:1) [cytosol]

10. 2-Acyl-sn-glycero-3-phosphoglycerol (n-C12:0) transporter via facilitated diffusion (periplasm) (2AGPG120tipp)
   2-Acyl-sn-glycero-3-phosphoglycerol (n-C12:0) [periplasm] → 2-Acyl-sn-glycero-3-phosphoglycerol (n-C12:0) [cytosol]

11. 2-Acyl-sn-glycero-3-phosphoglycerol (n-C14:0) transporter via facilitated diffusion (periplasm) (2AGPG140tipp)
   2-Acyl-sn-glycero-3-phosphoglycerol (n-C14:0) [periplasm] → 2-Acyl-sn-glycero-3-phosphoglycerol (n-C14:0) [cytosol]

12. 2-Acyl-sn-glycero-3-phosphoglycerol (n-C14:1) transporter via facilitated diffusion (periplasm) (2AGPG141tipp)
   2-Acyl-sn-glycero-3-phosphoglycerol (n-C14:1) [periplasm] → 2-Acyl-sn-glycero-3-phosphoglycerol (n-C14:1) [cytosol]

13. 2-Acyl-sn-glycero-3-phosphoglycerol (n-C16:1) transporter via facilitated diffusion (periplasm) (2AGPG161tipp)
   2-Acyl-sn-glycero-3-phosphoglycerol (n-C16:1) [periplasm] → 2-Acyl-sn-glycero-3-phosphoglycerol (n-C16:1) [cytosol]

14. 2-Acyl-sn-glycero-3-phosphoglycerol (n-C18:0) transporter via facilitated diffusion (periplasm) (2AGPG180tipp)
   2-Acyl-sn-glycero-3-phosphoglycerol (n-C18:0) [periplasm] → 2-Acyl-sn-glycero-3-phosphoglycerol (n-C18:0) [cytosol]

15. 2-Acyl-sn-glycero-3-phosphoglycerol (n-C18:1) transporter via facilitated diffusion (periplasm) (2AGPG181tipp)
   2-Acyl-sn-glycero-3-phosphoglycerol (n-C18:1) [periplasm] → 2-Acyl-sn-glycero-3-phosphoglycerol (n-C18:1) [cytosol]

16. 4 hydroxyphenylacetate transport in via proton symport periplasm (4HOXPACt2pp)
   H+ [periplasm] + 4-Hydroxyphenylacetate [periplasm] → H+ [cytosol] + 4-Hydroxyphenylacetate [cytosol]
   Genes: WP_038545502.1 or WP_081803893.1

17. Acetate reversible transport via proton symport (periplasm) (ACt2rpp)
   Acetate [periplasm] + H+ [periplasm] ⇌ Acetate [cytosol] + H+ [cytosol]
   Genes: WP_038549995.1 or WP_052539471.1

18. Na+/Acetate symport (periplasm) (ACt4pp)
   Acetate [periplasm] + Sodium [periplasm] ⇌ Acetate [cytosol] + Sodium [cytosol]
   Genes: WP_038549995.1

19. Allantoin transport in via proton symport (periplasm) (ALLTNt2rpp)
   Allantoin [periplasm] + H+ [periplasm] ⇌ Allantoin [cytosol] + H+ [cytosol]
   Genes: WP_038549507.1

20. L-arabinose transport via proton antiport (periplasm) (ARBt3ipp)
   L-Arabinose [cytosol] + H+ [periplasm] → H+ [cytosol] + L-Arabinose [periplasm]
   Genes: WP_038547156.1 or WP_038547162.1 or WP_038547335.1

21. Arsenite transporter via sodium antiport (periplasm) (ASO3t4pp)
   Arsenite [cytosol] + Sodium [periplasm] → Sodium [cytosol] + Arsenite [periplasm]
   Genes: WP_038549730.1

22. Aspartate transport via proton symport (2 H) (periplasm) (ASPt2_2pp)
   L-Aspartate [periplasm] + 2 H+ [periplasm] → L-Aspartate [cytosol] + 2 H+ [cytosol]
   Genes: WP_052539471.1

23. L-aspartate transport in via proton symport (periplasm) (ASPt2pp)
   L-Aspartate [periplasm] + H+ [periplasm] → L-Aspartate [cytosol] + H+ [cytosol]
   Genes: WP_038545336.1 or WP_038549786.1

24. Butanesulfonate transport via ABC system (periplasm) (BUTSO3abcpp)
   ATP [cytosol] + H2O [cytosol] + Butanesulfonate [periplasm] → ADP [cytosol] + Butanesulfonate [cytosol] + H+ [cytosol] + Phosphate [cytosol]
   Genes: (WP_038544848.1 and WP_038544851.1 and WP_038547090.1) or (WP_038544848.1 and WP_038544851.1 and WP_052539446.1) or (WP_038546334.1 and WP_038551208.1 and WP_081803758.1)

25. Butyrate transport via proton symport, reversible (periplasm) (BUTt2rpp)
   Butyrate (n-C4:0) [periplasm] + H+ [periplasm] ⇌ Butyrate (n-C4:0) [cytosol] + H+ [cytosol]
   Genes: WP_038549995.1

26. Butyrate transport via sodium symport (periplasm) (BUTt4pp)
   Butyrate (n-C4:0) [periplasm] + Sodium [periplasm] → Butyrate (n-C4:0) [cytosol] + Sodium [cytosol]
   Genes: WP_038549995.1

27. Benzoate transport in via proton symport (periplasm) (BZt1pp)
   H+ [periplasm] + Benzoate [periplasm] → H+ [cytosol] + Benzoate [cytosol]
   Genes: WP_052539471.1 or WP_052540125.1

28. Calcium transport via ABC system (periplasm) (CA2abcpp), EC 3.6.3.8
   ATP [cytosol] + H2O [cytosol] + Calcium [periplasm] → ADP [cytosol] + Calcium [cytosol] + H+ [cytosol] + Phosphate [cytosol]
   Genes: WP_038550003.1 or WP_052540149.1

29. Catechol transport via diffusion   periplasm (CATECHOLtpp)
   Catechol [periplasm] ⇌ Catechol [cytosol]

30. Choline transport via proton symport (periplasm) (CHLt2pp)
   Choline [periplasm] + H+ [periplasm] → Choline [cytosol] + H+ [cytosol]
   Genes: WP_038548447.1 or WP_052540018.1

31. L-carnitine outward transport (H+ antiport) (CRNt2rpp)
   L-Carnitine [periplasm] + H+ [periplasm] ⇌ L-Carnitine [cytosol] + H+ [cytosol]
   Genes: WP_038548181.1

32. Crotonobetaine transport via ABC system (periplasm) (CTBTabcpp)
   ATP [cytosol] + H2O [cytosol] + Crotonobetaine [periplasm] → ADP [cytosol] + Crotonobetaine [cytosol] + H+ [cytosol] + Phosphate [cytosol]

33. Cronobetaine outward transport (H+ antiport) (CTBTt2rpp)
   Crotonobetaine [periplasm] + H+ [periplasm] ⇌ Crotonobetaine [cytosol] + H+ [cytosol]
   Genes: WP_038548181.1

34. D-arabinose transport via proton antiport (periplasm) (DARBt3ipp)
   H+ [periplasm] + D Arabinose [cytosol] → H+ [cytosol] + D Arabinose [periplasm]
   Genes: WP_038547162.1 or WP_038547335.1 or WP_081803906.1

35. D-lactate transport via proton symport (periplasm) (D_LACt2pp)
   H+ [periplasm] + D-Lactate [periplasm] ⇌ H+ [cytosol] + D-Lactate [cytosol]
   Genes: WP_038551255.1

36. Ethanesulfonate transport via ABC system (periplasm) (ETHSO3abcpp)
   ATP [cytosol] + H2O [cytosol] + Ethanesulfonate [periplasm] → ADP [cytosol] + Ethanesulfonate [cytosol] + H+ [cytosol] + Phosphate [cytosol]
   Genes: (WP_038544851.1 and WP_038547090.1 and WP_052539874.1) or (WP_038546334.1 and WP_038551208.1 and WP_081803758.1)

37. Iron (III) transport via ABC system (GTP) (periplasm) (FE3Gabcpp)
   GTP [cytosol] + H2O [cytosol] + Fe3+ [periplasm] → Fe3+ [cytosol] + GDP [cytosol] + H+ [cytosol] + Phosphate [cytosol]
   Genes: WP_038552530.1

38. Enterochelin transport2 via ABC system periplasm (FEENTER2tpp)
   ATP [cytosol] + Enterochelin [cytosol] + H2O [cytosol] → ADP [cytosol] + H+ [cytosol] + Phosphate [cytosol] + Enterochelin [periplasm]
   Genes: WP_038545269.1

39. Enterochelin transport (secretion) (FEENTERtpp)
   Enterochelin [cytosol] + H+ [periplasm] → H+ [cytosol] + Enterochelin [periplasm]
   Genes: WP_038552947.1

40. Fructose transport via PEP:Pyr PTS (f6p generating) (periplasm) (FRUpts2pp)
   Phosphoenolpyruvate [cytosol] + D-Fructose [periplasm] → D-Fructose 6-phosphate [cytosol] + Pyruvate [cytosol]

41. Pyruvate reversible transport via proton symport (periplasm) (PYRt2rpp)
   H+ [periplasm] + Pyruvate [periplasm] ⇌ H+ [cytosol] + Pyruvate [cytosol]
   Genes: WP_038549995.1

42. Fumarate transport via proton symport (2 H) (periplasm) (FUMt2_2pp)
   Fumarate [periplasm] + 2 H+ [periplasm] → Fumarate [cytosol] + 2 H+ [cytosol]
   Genes: WP_052539471.1

43. Sn-glycerol-3-phosphoethanolamine transport via ABC system (periplasm) (G3PEabcpp)
   ATP [cytosol] + H2O [cytosol] + Sn-Glycero-3-phosphoethanolamine [periplasm] → ADP [cytosol] + Sn-Glycero-3-phosphoethanolamine [cytosol] + H+ [cytosol] + Phosphate [cytosol]

44. Sn-glycerol-3-phosphoglycerol transport via ABC system (periplasm) (G3PGabcpp)
   ATP [cytosol] + H2O [cytosol] + Glycerophosphoglycerol [periplasm] → ADP [cytosol] + Glycerophosphoglycerol [cytosol] + H+ [cytosol] + Phosphate [cytosol]

45. D-galactose transport in via proton symport (periplasm) (GALt2pp)
   D-Galactose [periplasm] + H+ [periplasm] → D-Galactose [cytosol] + H+ [cytosol]
   Genes: WP_038553483.1

46. D-gluconate transport via proton symport, reversible (periplasm) (GLCNt2rpp)
   D-Gluconate [periplasm] + H+ [periplasm] ⇌ D-Gluconate [cytosol] + H+ [cytosol]
   Genes: WP_081804093.1

47. D-glucose transport in via proton symport (periplasm) (GLCt2pp)
   D-Glucose [periplasm] + H+ [periplasm] → D-Glucose [cytosol] + H+ [cytosol]
   Genes: WP_038553483.1

48. L-glutamate transport via proton symport, reversible (periplasm) (GLUt2rpp)
   L-Glutamate [periplasm] + H+ [periplasm] ⇌ L-Glutamate [cytosol] + H+ [cytosol]
   Genes: WP_038545336.1 or WP_038549786.1

49. 4-aminobutyrate/glutamate antiport (periplasm) (GLUABUTt7pp)
   4-Aminobutanoate [cytosol] + L-Glutamate [periplasm] ⇌ L-Glutamate [cytosol] + 4-Aminobutanoate [periplasm]

50. 4-aminobutyrate transport in via proton symport (periplasm) (ABUTt2pp)
   4-Aminobutanoate [periplasm] + H+ [periplasm] → 4-Aminobutanoate [cytosol] + H+ [cytosol]
   Genes: WP_052539438.1

51. Glycine betaine transport via proton symport (periplasm) (GLYBt2pp)
   Glycine betaine [periplasm] + H+ [periplasm] → Glycine betaine [cytosol] + H+ [cytosol]
   Genes: WP_038548181.1

52. Glycolate transport via proton symport, reversible (periplasm) (GLYCLTt2rpp)
   Glycolate [periplasm] + H+ [periplasm] ⇌ Glycolate [cytosol] + H+ [cytosol]
   Genes: WP_038551255.1

53. Glycolate transport via sodium symport (periplasm) (GLYCLTt4pp)
   Glycolate [periplasm] + Sodium [periplasm] → Glycolate [cytosol] + Sodium [cytosol]
   Genes: WP_038549995.1

54. Glycerol transport via channel (periplasm) (GLYCtpp)
   Glycerol [cytosol] ⇌ Glycerol [periplasm]
   Genes: none (spontaneous)

55. H2O transport via diffusion (periplasm) (H2Otpp)
   H2O [periplasm] ⇌ H2O [cytosol]
   Genes: WP_038545571.1 (can also be spontaneous)

56. H2s transport (periplasm) (H2St1pp)
   Hydrogen sulfide [cytosol] → Hydrogen sulfide [periplasm]
   Genes: none (spontaneous)

57. Hydrogen transport diffusion (periplasm) (H2tpp)
   H2 [periplasm] ⇌ H2 [cytosol]
   Genes: none (spontaneous)

58. Hexanoate transport via proton symport, reversible (periplasm) (HEXt2rpp)
   H+ [periplasm] + Hexanoate (n-C6:0) [periplasm] ⇌ H+ [cytosol] + Hexanoate (n-C6:0) [cytosol]

59. L-histidine transport via ABC system (periplasm) (HISabcpp), EC 3.6.3.21
   ATP [cytosol] + H2O [cytosol] + L-Histidine [periplasm] → ADP [cytosol] + H+ [cytosol] + L-Histidine [cytosol] + Phosphate [cytosol]
   Genes: WP_038549008.1 and WP_081803863.1

60. L-histidine reversible transport via proton symport (periplasm) (HISt2rpp)
   H+ [periplasm] + L-Histidine [periplasm] ⇌ H+ [cytosol] + L-Histidine [cytosol]

61. 3-(3-hydroxyphenyl)propionate transport via proton symport, reversible (periplasm) (HPPPNt2rpp)
   3-(3-hydroxy-phenyl)propionate [periplasm] + H+ [periplasm] ⇌ 3-(3-hydroxy-phenyl)propionate [cytosol] + H+ [cytosol]
   Genes: WP_038549368.1

62. ICITt kt (ICITt_kt)
   H+ [periplasm] + Isocitrate [periplasm] ⇌ H+ [cytosol] + Isocitrate [cytosol]
   Genes: WP_038549266.1

63. Na+/myo-inositol symporter (periplasm) (INOSTt4pp)
   Myo-Inositol [periplasm] + Sodium [periplasm] → Myo-Inositol [cytosol] + Sodium [cytosol]
   Genes: WP_038549961.1

64. Isethionate transport via ABC system (periplasm) (ISETACabcpp)
   ATP [cytosol] + H2O [cytosol] + Isethionic acid [periplasm] → ADP [cytosol] + H+ [cytosol] + Isethionic acid [cytosol] + Phosphate [cytosol]
   Genes: (WP_038544848.1 and WP_038544851.1 and WP_038547090.1) or (WP_038544848.1 and WP_038544851.1 and WP_052539446.1) or (WP_038544851.1 and WP_038547090.1 and WP_052539874.1) or (WP_038546334.1 and WP_038551208.1 and WP_081803758.1)

65. Lactose transport via proton aniport (periplasm) (LCTSt3ipp)
   Lactose [cytosol] + H+ [periplasm] → H+ [cytosol] + Lactose [periplasm]
   Genes: WP_038547156.1 or WP_038547162.1 or WP_038547335.1

66. L-lactate reversible transport via proton symport (periplasm) (L_LACt2rpp)
   H+ [periplasm] + L-Lactate [periplasm] ⇌ H+ [cytosol] + L-Lactate [cytosol]
   Genes: WP_038551255.1

67. D-Malate transport via proton symport (2 H) (periplasm) (MALDt2_2pp)
   2 H+ [periplasm] + D-Malate [periplasm] → 2 H+ [cytosol] + D-Malate [cytosol]
   Genes: WP_052539471.1

68. Malate transport via proton symport (2 H) (periplasm) (MALt2_2pp)
   2 H+ [periplasm] + L-Malate [periplasm] → 2 H+ [cytosol] + L-Malate [cytosol]
   Genes: WP_052539471.1

69. Melibiose transport in via antiport (periplasm) (MELIBt3ipp)
   Melibiose [cytosol] + H+ [periplasm] → H+ [cytosol] + Melibiose [periplasm]
   Genes: WP_038547156.1 or WP_038547162.1 or WP_038547335.1

70. S-methylmethionine permease (periplasm) (MMETt2pp)
   H+ [periplasm] + S-Methyl-L-methionine [periplasm] → H+ [cytosol] + S-Methyl-L-methionine [cytosol]
   Genes: WP_081804059.1

71. Manganese (Mn+2) transport in via proton symport (periplasm) (MNt2pp)
   H+ [periplasm] + Mn2+ [periplasm] → H+ [cytosol] + Mn2+ [cytosol]
   Genes: WP_052539555.1 or (WP_038546978.1 and WP_052539695.1 and WP_081804028.1)

72. Methanesulfonate transport via ABC system (periplasm) (MSO3abcpp)
   ATP [cytosol] + H2O [cytosol] + Methanesulfonate [periplasm] → ADP [cytosol] + H+ [cytosol] + Methanesulfonate [cytosol] + Phosphate [cytosol]
   Genes: (WP_038544851.1 and WP_038547090.1 and WP_052539874.1) or (WP_038546334.1 and WP_038551208.1 and WP_081803758.1)

73. Oxaloacetate transport via proton symport 2 H  periplasm (OAAt2_2pp)
   2 H+ [periplasm] + Oxaloacetate [periplasm] → 2 H+ [cytosol] + Oxaloacetate [cytosol]
   Genes: WP_038544980.1 or WP_052539471.1

74. Orotate transport via proton symport (2 H) (periplasm) (OROTt2_2pp)
   2 H+ [periplasm] + Orotate [periplasm] → 2 H+ [cytosol] + Orotate [cytosol]
   Genes: WP_052539471.1

75. Phosphatidate transport via ABC system (n-C16:0, periplasm) (PA160abcpp)
   ATP [cytosol] + H2O [cytosol] + 1,2-dihexadecanoyl-sn-glycerol 3-phosphate [cytosol] → ADP [cytosol] + H+ [cytosol] + Phosphate [cytosol] + 1,2-dihexadecanoyl-sn-glycerol 3-phosphate [periplasm]
   Genes: WP_038545273.1

76. Phenylacetic acid transport via sodium symport MSF (PACt3)
   Sodium [periplasm] + Phenylacetic acid [periplasm] ⇌ Sodium [cytosol] + Phenylacetic acid [cytosol]
   Genes: WP_038549995.1

77. Phosphatidylethanolamine transport via ABC system (n-C12:0, periplasm) (PE120abcpp)
   ATP [cytosol] + H2O [cytosol] + Phosphatidylethanolamine (didodecanoyl, n-C12:0) [cytosol] → ADP [cytosol] + H+ [cytosol] + Phosphate [cytosol] + Phosphatidylethanolamine (didodecanoyl, n-C12:0) [periplasm]
   Genes: WP_038545273.1 or WP_038552548.1

78. Phosphatidylethanolamine transport via ABC system (n-C14:0, periplasm) (PE140abcpp)
   ATP [cytosol] + H2O [cytosol] + Phosphatidylethanolamine (ditetradecanoyl, n-C14:0) [cytosol] → ADP [cytosol] + H+ [cytosol] + Phosphate [cytosol] + Phosphatidylethanolamine (ditetradecanoyl, n-C14:0) [periplasm]
   Genes: WP_038545273.1

79. Phosphatidylethanolamine transport via ABC system (n-C14:1, periplasm) (PE141abcpp)
   ATP [cytosol] + H2O [cytosol] + Phosphatidylethanolamine (ditetradec-7-enoyl, n-C14:1) [cytosol] → ADP [cytosol] + H+ [cytosol] + Phosphate [cytosol] + Phosphatidylethanolamine (ditetradec-7-enoyl, n-C14:1) [periplasm]
   Genes: WP_038545273.1

80. Phosphatidylethanolamine transport via ABC system (n-C16:0, periplasm) (PE160abcpp)
   ATP [cytosol] + H2O [cytosol] + Phosphatidylethanolamine (dihexadecanoyl, n-C16:0) [cytosol] → ADP [cytosol] + H+ [cytosol] + Phosphate [cytosol] + Phosphatidylethanolamine (dihexadecanoyl, n-C16:0) [periplasm]
   Genes: WP_038545273.1 or WP_038552548.1

81. Phosphatidylethanolamine transport via ABC system (n-C16:1, periplasm) (PE161abcpp)
   ATP [cytosol] + H2O [cytosol] + Phosphatidylethanolamine (dihexadec-9enoyl, n-C16:1) [cytosol] → ADP [cytosol] + H+ [cytosol] + Phosphate [cytosol] + Phosphatidylethanolamine (dihexadec-9enoyl, n-C16:1) [periplasm]
   Genes: WP_038545273.1 or WP_038552548.1

82. Phosphatidylethanolamine transport via ABC system (n-C18:0, periplasm) (PE180abcpp)
   ATP [cytosol] + H2O [cytosol] + Phosphatidylethanolamine (dioctadecanoyl, n-C18:0) [cytosol] → ADP [cytosol] + H+ [cytosol] + Phosphate [cytosol] + Phosphatidylethanolamine (dioctadecanoyl, n-C18:0) [periplasm]
   Genes: WP_038545273.1 or WP_038552548.1

83. Phosphatidylethanolamine transport via ABC system (n-C18:1, periplasm) (PE181abcpp)
   ATP [cytosol] + H2O [cytosol] + Phosphatidylethanolamine (dioctadec-11-enoyl, n-C18:1) [cytosol] → ADP [cytosol] + H+ [cytosol] + Phosphate [cytosol] + Phosphatidylethanolamine (dioctadec-11-enoyl, n-C18:1) [periplasm]
   Genes: WP_038545273.1 or WP_038552548.1

84. Phosphatidylglycerol transport via ABC system (n-C12:0, periplasm) (PG120abcpp)
   ATP [cytosol] + H2O [cytosol] + Phosphatidylglycerol (didodecanoyl, n-C12:0) [cytosol] → ADP [cytosol] + H+ [cytosol] + Phosphate [cytosol] + Phosphatidylglycerol (didodecanoyl, n-C12:0) [periplasm]
   Genes: WP_038545273.1

85. Phosphatidylglycerol transport via ABC system (n-C14:0, periplasm) (PG140abcpp)
   ATP [cytosol] + H2O [cytosol] + Phosphatidylglycerol (ditetradecanoyl, n-C14:0) [cytosol] → ADP [cytosol] + H+ [cytosol] + Phosphate [cytosol] + Phosphatidylglycerol (ditetradecanoyl, n-C14:0) [periplasm]
   Genes: WP_038545273.1

86. Phosphatidylglycerol transport via ABC system (n-C14:1, periplasm) (PG141abcpp)
   ATP [cytosol] + H2O [cytosol] + Phosphatidylglycerol (ditetradec-7-enoyl, n-C14:1) [cytosol] → ADP [cytosol] + H+ [cytosol] + Phosphate [cytosol] + Phosphatidylglycerol (ditetradec-7-enoyl, n-C14:1) [periplasm]
   Genes: WP_038545273.1

87. Phosphatidylglycerol transport via ABC system (n-C16:0, periplasm) (PG160abcpp)
   ATP [cytosol] + H2O [cytosol] + Phosphatidylglycerol (dihexadecanoyl, n-C16:0) [cytosol] → ADP [cytosol] + H+ [cytosol] + Phosphate [cytosol] + Phosphatidylglycerol (dihexadecanoyl, n-C16:0) [periplasm]
   Genes: WP_038545273.1

88. Phosphatidylglycerol transport via ABC system (n-C16:1, periplasm) (PG161abcpp)
   ATP [cytosol] + H2O [cytosol] + Phosphatidylglycerol (dihexadec-9-enoyl, n-C16:1) [cytosol] → ADP [cytosol] + H+ [cytosol] + Phosphate [cytosol] + Phosphatidylglycerol (dihexadec-9-enoyl, n-C16:1) [periplasm]
   Genes: WP_038545273.1

89. Phosphatidylglycerol transport via ABC system (n-C18:0, periplasm) (PG180abcpp)
   ATP [cytosol] + H2O [cytosol] + Phosphatidylglycerol (dioctadecanoyl, n-C18:0) [cytosol] → ADP [cytosol] + H+ [cytosol] + Phosphate [cytosol] + Phosphatidylglycerol (dioctadecanoyl, n-C18:0) [periplasm]
   Genes: WP_038545273.1

90. Phosphatidylglycerol transport via ABC system (n-C18:1, periplasm) (PG181abcpp)
   ATP [cytosol] + H2O [cytosol] + Phosphatidylglycerol (dioctadec-11-enoyl, n-C18:1) [cytosol] → ADP [cytosol] + H+ [cytosol] + Phosphate [cytosol] + Phosphatidylglycerol (dioctadec-11-enoyl, n-C18:1) [periplasm]
   Genes: WP_038545273.1

91. Phosphatidylglycerophosphate transport via ABC system (n-C16:0, periplasm) (PGP160abcpp)
   ATP [cytosol] + H2O [cytosol] + Phosphatidylglycerophosphate (dihexadecanoyl, n-C16:0) [cytosol] → ADP [cytosol] + H+ [cytosol] + Phosphate [cytosol] + Phosphatidylglycerophosphate (dihexadecanoyl, n-C16:0) [periplasm]
   Genes: WP_038545273.1 or WP_038552548.1

92. Protoheme transport via ABC system (periplasm) (PHEMEabcpp), EC 3.6.3.41
   ATP [cytosol] + H2O [cytosol] + Protoheme [cytosol] → ADP [cytosol] + H+ [cytosol] + Phosphate [cytosol] + Protoheme [periplasm]

93. H+/Propionate symporter (periplasm) (PPAt2pp)
   H+ [periplasm] + Propionate (n-C3:0) [periplasm] → H+ [cytosol] + Propionate (n-C3:0) [cytosol]
   Genes: WP_038549995.1

94. Na+/Propionate symporter (periplasm) (PPAt4pp)
   Sodium [periplasm] + Propionate (n-C3:0) [periplasm] → Sodium [cytosol] + Propionate (n-C3:0) [cytosol]
   Genes: WP_038547690.1 or WP_038549995.1

95. L-proline reversible transport via proton symport (periplasm) (PROt2rpp)
   H+ [periplasm] + L-Proline [periplasm] ⇌ H+ [cytosol] + L-Proline [cytosol]
   Genes: WP_038547684.1 or WP_038548181.1

96. Na+/Proline-L symporter (periplasm) (PROt4pp)
   Sodium [periplasm] + L-Proline [periplasm] → Sodium [cytosol] + L-Proline [cytosol]
   Genes: WP_038547690.1

97. Putrescine transport in via proton symport (PTRCt2pp)
   H+ [periplasm] + Putrescine [periplasm] → H+ [cytosol] + Putrescine [cytosol]
   Genes: WP_052539442.1 or WP_081803879.1

98. Pyruvate transport via sodium symport (PYRt4pp)
   Sodium [periplasm] + Pyruvate [periplasm] → Sodium [cytosol] + Pyruvate [cytosol]
   Genes: WP_038549995.1

99. Salmochelin S4 transport via ABC system periplasm (SALCHS4abcpp)
   ATP [cytosol] + H2O [cytosol] + Salmochelin-S4 [cytosol] → ADP [cytosol] + H+ [cytosol] + Phosphate [cytosol] + Salmochelin-S4 [periplasm]
   Genes: WP_038545269.1

100. Shikimate transport in via proton symport (periplasm) (SKMt2pp)
   H+ [periplasm] + Shikimate [periplasm] → H+ [cytosol] + Shikimate [cytosol]
   Genes: WP_038549921.1 or WP_038550195.1

101. Sulfoacetate transport via ABC system (periplasm) (SULFACabcpp)
   ATP [cytosol] + H2O [cytosol] + Sulfoacetate [periplasm] → ADP [cytosol] + H+ [cytosol] + Phosphate [cytosol] + Sulfoacetate [cytosol]
   Genes: WP_038546334.1 and WP_038551208.1 and WP_081803758.1

102. L-threonine efflux transport via proton antiport (periplasm) (THRt2pp)
   L-Threonine [cytosol] + H+ [periplasm] → H+ [cytosol] + L-Threonine [periplasm]
   Genes: WP_038544980.1 or WP_038550570.1

103. UHBZ1t LPAREN pp RPAREN (UHBZ1t_pp)
   H+ [periplasm] + 4-Hydroxybenzoate [periplasm] ⇌ 4-Hydroxybenzoate [cytosol] + H+ [cytosol]
   Genes: WP_038550123.1

104. Uracil transport in via proton symport (periplasm) (URAt2pp)
   H+ [periplasm] + Uracil [periplasm] → H+ [cytosol] + Uracil [cytosol]
   Genes: WP_081803829.1

105. Vanillateproton symport transport (VANKpp)
   H+ [periplasm] + Vanillate [periplasm] ⇌ H+ [cytosol] + Vanillate [cytosol]

106. L-arginine transport via ABC system (periplasm) (ARGabcpp), EC 3.6.3.21
   ATP [cytosol] + H2O [cytosol] + L-Arginine [periplasm] → ADP [cytosol] + L-Arginine [cytosol] + H+ [cytosol] + Phosphate [cytosol]
   Genes: WP_038549008.1 and WP_081803863.1

107. Arginine/ornithine antiporter (periplasm) (ARGORNt7pp)
   Ornithine [cytosol] + L-Arginine [periplasm] ⇌ L-Arginine [cytosol] + Ornithine [periplasm]
   Genes: WP_038550371.1

108. L-arginine transport out via proton antiport (cytoplasm to periplasm) (ARGt3pp)
   L-Arginine [cytosol] + H+ [periplasm] → H+ [cytosol] + L-Arginine [periplasm]
   Genes: WP_038551835.1

109. Arsenate reversible transport via symport (periplasm) (ASO4rt2rpp)
   H+ [periplasm] + Arsenate [periplasm] ⇌ Arsenate [cytosol] + H+ [cytosol]

110. Arsenate transporter via sodium antiport (periplasm) (ASO4t4pp)
   Arsenate [cytosol] + Sodium [periplasm] → Sodium [cytosol] + Arsenate [periplasm]
   Genes: WP_038549730.1

111. Citrate transport out via proton antiport (periplasm) (CITt3pp)
   Citrate [cytosol] + H+ [periplasm] → H+ [cytosol] + Citrate [periplasm]

112. Citrate transport via succinate antiport (periplasm) (CITt7pp)
   Succinate [cytosol] + Citrate [periplasm] → Citrate [cytosol] + Succinate [periplasm]
   Genes: WP_038549662.1

113. Succinate transport via proton symport (2 H) (periplasm) (SUCCt2_2pp)
   2 H+ [periplasm] + Succinate [periplasm] → 2 H+ [cytosol] + Succinate [cytosol]
   Genes: WP_052539471.1

114. CITt kt (CITt_kt)
   Citrate [periplasm] + H+ [periplasm] → Citrate [cytosol] + H+ [cytosol]
   Genes: WP_038549266.1

115. D-carnitine outward transport (H+ antiport) (CRNDt2rpp)
   D-Carnitine [periplasm] + H+ [periplasm] ⇌ D-Carnitine [cytosol] + H+ [cytosol]
   Genes: WP_038548181.1

116. L-carnitine/D-carnitine antiporter (periplasm) (CRNt8pp)
   D-Carnitine [cytosol] + L-Carnitine [periplasm] → L-Carnitine [cytosol] + D-Carnitine [periplasm]

117. L-cysteine uptake via ABC system (periplasm) (CYSabcpp), EC 3.6.3.21
   ATP [cytosol] + H2O [cytosol] + L-Cysteine [periplasm] → ADP [cytosol] + L-Cysteine [cytosol] + H+ [cytosol] + Phosphate [cytosol]

118. L-cysteine export via facilitated transport (CYStpp)
   L-Cysteine [cytosol] → L-Cysteine [periplasm]
   Genes: WP_081803797.1

119. Iron (II) transport via ABC system (GTP) (periplasm) (FE2Gabcpp)
   GTP [cytosol] + H2O [cytosol] + Fe2+ [periplasm] → Fe2+ [cytosol] + GDP [cytosol] + H+ [cytosol] + Phosphate [cytosol]
   Genes: WP_038552530.1

120. Iron(II) transport out via antiport (periplasm) (FE2t4pp)
   Fe2+ [cytosol] + H+ [periplasm] + Potassium [periplasm] → H+ [cytosol] + Potassium [cytosol] + Fe2+ [periplasm]

121. Glutathione export via ABC system (cytoplasm to periplasm) (GTHRDabc2pp)
   ATP [cytosol] + Reduced glutathione [cytosol] + H2O [cytosol] → ADP [cytosol] + H+ [cytosol] + Phosphate [cytosol] + Reduced glutathione [periplasm]
   Genes: WP_038548841.1

122. Reduced glutathione via ABC system (periplasm) (GTHRDabcpp)
   ATP [cytosol] + H2O [cytosol] + Reduced glutathione [periplasm] → ADP [cytosol] + Reduced glutathione [cytosol] + H+ [cytosol] + Phosphate [cytosol]
   Genes: (WP_038545596.1 and WP_038550792.1 and WP_052540319.1 and WP_081803998.1) or (WP_038545596.1 and WP_038553065.1 and WP_052540319.1 and WP_081803998.1) or (WP_038550060.1 and WP_038553065.1 and WP_052540319.1 and WP_081803998.1) or (WP_038550792.1 and WP_052540319.1 and WP_052541072.1 and WP_081803998.1) or (WP_038553065.1 and WP_052540319.1 and WP_052541072.1 and WP_081803998.1)

123. L-lysine transport via ABC system (periplasm) (LYSabcpp), EC 3.6.3.21
   ATP [cytosol] + H2O [cytosol] + L-Lysine [periplasm] → ADP [cytosol] + H+ [cytosol] + L-Lysine [cytosol] + Phosphate [cytosol]
   Genes: WP_038549008.1 and WP_081803863.1

124. L-lysine transport out via proton antiport (cytoplasm to periplasm) (LYSt3pp)
   L-Lysine [cytosol] + H+ [periplasm] → H+ [cytosol] + L-Lysine [periplasm]
   Genes: WP_038547259.1 or WP_038551835.1

Genes: WP_038545502.1, WP_081803893.1, WP_052539438.1, WP_038549995.1, WP_052539471.1, WP_038549507.1, WP_038547156.1, WP_038547162.1, WP_038547335.1, WP_038549008.1, WP_081803863.1, WP_038550371.1, WP_038551835.1, WP_038549730.1, WP_038545336.1, WP_038549786.1, WP_038544848.1, WP_038544851.1, WP_038547090.1, WP_052539446.1, WP_038546334.1, WP_038551208.1, WP_081803758.1, WP_052540125.1, WP_038550003.1, WP_052540149.1, WP_038548447.1, WP_052540018.1, WP_038549662.1, WP_038549266.1, WP_038548181.1, WP_081803797.1, WP_081803906.1, WP_038551255.1, WP_052539874.1, WP_038552530.1, WP_038545269.1, WP_038552947.1, WP_038553483.1, WP_081804093.1, WP_038548841.1, WP_038545596.1, WP_038550792.1, WP_052540319.1, WP_081803998.1, WP_038553065.1, WP_038550060.1, WP_052541072.1, WP_038545571.1, WP_038549368.1, WP_038549961.1, WP_038547259.1, WP_081804059.1, WP_052539555.1, WP_038546978.1, WP_052539695.1, WP_081804028.1, WP_038544980.1, WP_038545273.1, WP_038552548.1, WP_038547690.1, WP_038547684.1, WP_052539442.1, WP_081803879.1, WP_038549921.1, WP_038550195.1, WP_038550570.1, WP_038550123.1, WP_081803829.1